Pathway: Carbon fixation in photosynthetic organisms - Devosia rhizoryzae
KEGG pathway drh00710
Organism: Devosia rhizoryzae (Prokaryotes > Bacteria > Alphaproteobacteria > Devosia)
Derived from the reference map by orthology, which does not show that the pathway is active here.
Class: Metabolism > Energy metabolism

CAM (Crassulacean acid metabolism), light (module M00169, complete in this genome):
Step 1: (S)-Malate <=> Pyruvate + CO2. (S)-Malate + NADP+ <=> Pyruvate + CO2 + NADPH + H+ (R00216, EC 1.1.1.40). Catalysed by malate dehydrogenase (oxaloacetate-decarboxylating)(NADP+): JI748_06400.
Step 2: Pyruvate => Phosphoenolpyruvate. ATP + Pyruvate + Orthophosphate <=> AMP + Phosphoenolpyruvate + Diphosphate (R00206, EC 2.7.9.1). Catalysed by pyruvate, orthophosphate dikinase: JI748_09940.

Reductive pentose phosphate cycle (Calvin cycle) (module M00165, partly present):
Step 1: CO2 + D-Ribulose 1,5-bisphosphate => 3-Phospho-D-glycerate. Reaction R00024. No gene is listed for this step.
Step 2: 3-Phospho-D-glycerate => 3-Phospho-D-glyceroyl phosphate. ATP + 3-Phospho-D-glycerate <=> ADP + 3-Phospho-D-glyceroyl phosphate (R01512, EC 2.7.2.3). Catalysed by phosphoglycerate kinase: JI748_01355.
Step 3: 3-Phospho-D-glyceroyl phosphate => D-Glyceraldehyde 3-phosphate. D-Glyceraldehyde 3-phosphate + Orthophosphate + NAD+ <=> 3-Phospho-D-glyceroyl phosphate + NADH + H+ (R01061, EC 1.2.1.12). Catalysed by glyceraldehyde 3-phosphate dehydrogenase (phosphorylating): gap (JI748_01390).
Step 4: D-Glyceraldehyde 3-phosphate <=> Glycerone phosphate (R01015, EC 5.3.1.1). Catalysed by triosephosphate isomerase (TIM): JI748_06190.
Step 5: D-Glyceraldehyde 3-phosphate + Glycerone phosphate => D-Fructose 1,6-bisphosphate. D-Fructose 1,6-bisphosphate <=> Glycerone phosphate + D-Glyceraldehyde 3-phosphate (R01068, EC 4.1.2.13). Catalysed by fructose-bisphosphate aldolase, class I: JI748_01350.
Step 6: D-Fructose 1,6-bisphosphate => D-Fructose 6-phosphate. D-Fructose 1,6-bisphosphate + H2O <=> D-Fructose 6-phosphate + Orthophosphate (R00762, EC 3.1.3.11). Catalysed by fructose-1,6-bisphosphatase I: JI748_08655; fructose-1,6-bisphosphatase II / sedoheptulose-1,7-bisphosphatase: glpX (JI748_07800).
Step 7: D-Fructose 6-phosphate + D-Glyceraldehyde 3-phosphate <=> D-Erythrose 4-phosphate + D-Xylulose 5-phosphate (R01067, EC 2.2.1.1). Catalysed by transketolase: JI748_00125, JI748_00130, tkt (JI748_01395), JI748_12690, JI748_12695.
Step 8: D-Erythrose 4-phosphate + Glycerone phosphate => Sedoheptulose 1,7-bisphosphate. Sedoheptulose 1,7-bisphosphate <=> Glycerone phosphate + D-Erythrose 4-phosphate (R01829, EC 4.1.2.13). Catalysed by fructose-bisphosphate aldolase, class I: JI748_01350.
Step 9: From the product of step 7: D-Erythrose 4-phosphate + D-Fructose 6-phosphate => Sedoheptulose 7-phosphate + D-Glyceraldehyde 3-phosphate. Sedoheptulose 7-phosphate + D-Glyceraldehyde 3-phosphate <=> D-Erythrose 4-phosphate + D-Fructose 6-phosphate (R08575, EC 2.2.1.2). Catalysed by transaldolase: fsa (JI748_10710).
Step 10: From the product of step 8: Sedoheptulose 1,7-bisphosphate => Sedoheptulose 7-phosphate. Sedoheptulose 1,7-bisphosphate + H2O <=> Sedoheptulose 7-phosphate + Orthophosphate (R01845, EC 3.1.3.11, 3.1.3.37). Catalysed by fructose-1,6-bisphosphatase II / sedoheptulose-1,7-bisphosphatase: glpX.
Step 11: Sedoheptulose 7-phosphate + D-Glyceraldehyde 3-phosphate <=> D-Ribose 5-phosphate + D-Xylulose 5-phosphate (R01641, EC 2.2.1.1). Catalysed by transketolase: JI748_00125, JI748_00130, tkt, JI748_12690, JI748_12695.
Step 12: D-Ribose 5-phosphate <=> D-Ribulose 5-phosphate (R01056, EC 5.3.1.6). Catalysed by ribose 5-phosphate isomerase A: rpiA (JI748_08790).
Step 13: From the product of step 11: D-Xylulose 5-phosphate => D-Ribulose 5-phosphate. D-Ribulose 5-phosphate <=> D-Xylulose 5-phosphate (R01529, EC 5.1.3.1). Catalysed by ribulose-phosphate 3-epimerase: JI748_04810.
Step 14: D-Ribulose 5-phosphate => D-Ribulose 1,5-bisphosphate. Reaction R01523. No gene is listed for this step.

Further reactions:
  Oxaloacetate => (S)-Malate. (S)-Malate + NAD+ <=> Oxaloacetate + NADH + H+ (R00342, EC 1.1.1.37). Catalysed by malate dehydrogenase: mdh (JI748_01760).
  Oxaloacetate => Phosphoenolpyruvate. ATP + Oxaloacetate <=> ADP + Phosphoenolpyruvate + CO2 (R00341, EC 4.1.1.49). Catalysed by phosphoenolpyruvate carboxykinase (ATP): pckA (JI748_13455).

Modules complete in this genome:
  CAM (Crassulacean acid metabolism), light (M00169)
